Protein lipoylation via exogenous pathway in Armillaria solidipes

Class: Protein modification. Proteins placed by automatic annotation (unreviewed entries).

Other members. Genes: ARMSODRAFT_959722 (A0A2H3BJ42)
